# beta-Alanine metabolism - Desulfatibacillum aliphaticivorans
KEGG pathway dal00410
Organism: Desulfatibacillum aliphaticivorans (Prokaryotes > Bacteria > Thermodesulfobacteriota > Desulfatibacillum)
Derived from the reference map by orthology, which does not show that the pathway is active here.
Class: Metabolism > Metabolism of other amino acids

## Reactions
* beta-Alanine => Pantothenate. ATP + (R)-Pantoate + beta-Alanine <=> AMP + Diphosphate + Pantothenate (R02473, EC 6.3.2.1). Catalysed by pantoate--beta-alanine ligase: Dalk_3254.
* L-Aspartate => beta-Alanine. L-Aspartate <=> beta-Alanine + CO2 (R00489, EC 4.1.1.15). Catalysed by glutamate decarboxylase: Dalk_2570.
* 3-Aminopropanal => beta-Alanine. 3-Aminopropanal + NAD+ + H2O <=> beta-Alanine + NADH + H+ (R00904, EC 1.2.1.3). Catalysed by aldehyde dehydrogenase (NAD+): Dalk_3586.
* 4-Aminobutyraldehyde => 4-Aminobutanoate. 4-Aminobutyraldehyde + NAD+ + H2O <=> 4-Aminobutanoate + NADH + H+ (R02549, EC 1.2.1.19, 1.2.1.3). Catalysed by aldehyde dehydrogenase (NAD+): Dalk_3586; aminobutyraldehyde dehydrogenase: Dalk_4031.
